TRNA-queuosine biosynthesis in Bacteroides stercorirosoris

Class: tRNA modification. Proteins placed by automatic annotation (unreviewed entries).

Member: preQ1 synthase (EC 1.7.1.13). Genes: queF (SAMN05444350_13417, A0A1M6K449)
  7-aminomethyl-7-carbaguanine + 2 NADP(+) = 7-cyano-7-carbaguanine + 2 NADPH + 3 H(+) [RHEA:13409]
Member: tRNA-guanosine(34) preQ1 transglycosylase (EC 2.4.2.29). Genes: tgt (SAMN05444350_11350, A0A1M6FXG5)
  7-aminomethyl-7-carbaguanine + guanosine(34) in tRNA = 7-aminomethyl-7-carbaguanosine(34) in tRNA + guanine [RHEA:24104]
Member: S-adenosylmethionine:tRNA ribosyltransferase-isomerase (EC 2.4.99.17). Genes: queA (SAMN05444350_10862, A0A1M6E2B4), queA (SAMN05444350_13834, A0A1M6KL64)
  7-aminomethyl-7-carbaguanosine(34) in tRNA + S-adenosyl-L-methionine = epoxyqueuosine(34) in tRNA + adenine + L-methionine + 2 H(+) [RHEA:32155]
Member: epoxyqueuosine reductase (EC 1.17.99.6). Genes: queH (SAMN05444350_10611, A0A1M6D7T3)
  epoxyqueuosine(34) in tRNA + AH2 = queuosine(34) in tRNA + A + H2O [RHEA:32159]
